Lysine degradation - Rothia dentocariosa
KEGG pathway rdn00310
Organism: Rothia dentocariosa (Prokaryotes > Bacteria > Actinomycetota > Rothia)
The steps and any description are KEGG's general ones. This genome's genes are matched to them by orthology.
Class: Metabolism > Amino acid metabolism

[Reactions]
- 5-Aminopentanoate <=> 5-Oxopentanoate. 5-Aminopentanoate + 2-Oxoglutarate <=> 5-Oxopentanoate + L-Glutamate (R02274, EC 2.6.1.48). Catalysed by 4-aminobutyrate aminotransferase / (S)-3-amino-2-methylpropionate transaminase / 5-aminovalerate transaminase: gabT (HMPREF0733_11936).
- 5-Oxopentanoate <=> Glutarate. 5-Oxopentanoate + NAD+ + H2O <=> Glutarate + NADH + H+ (R02401, EC 1.2.1.20). Catalysed by succinate-semialdehyde dehydrogenase / glutarate-semialdehyde dehydrogenase: HMPREF0733_11938.
- Enzyme N6-(dihydrolipoyl)lysine => Enzyme N6-(lipoyl)lysine. Enzyme N6-(dihydrolipoyl)lysine + NAD+ <=> Enzyme N6-(lipoyl)lysine + NADH + H+ (R07618, EC 1.8.1.4). Catalysed by dihydrolipoyl dehydrogenase: lpdA (HMPREF0733_10005).
- 4-Trimethylammoniobutanal => 4-Trimethylammoniobutanoate. 4-Trimethylammoniobutanal + NAD+ + H2O <=> 4-Trimethylammoniobutanoate + NADH + H+ (R03283, EC 1.2.1.3). Catalysed by aldehyde dehydrogenase (NAD+): aldB (HMPREF0733_11439).
